Heme O biosynthesis in Atlantibacter hermannii NBRC 105704

Class: Porphyrin-containing compound metabolism. Proteins placed by automatic annotation (unreviewed entries).

Sub-pathway: heme O from protoheme
Step 1 of 1: heme o synthase (EC 2.5.1.141). Genes: cyoE (EH105704_01_09700, H5UYH7)
  heme b + (2E,6E)-farnesyl diphosphate + H2O = Fe(II)-heme o + diphosphate [RHEA:28070]
